Organism: Sphingomonas aracearum. Proteins placed by automatic annotation (unreviewed entries).

Member: glycerol-3-phosphate dehydrogenase [NAD(P)(+)] (EC 1.1.1.94); glycerol-3-phosphate dehydrogenase (NAD(+)) (EC 1.1.1.8). Genes: gpsA (DVW87_12715, A0A369VWS7)
  sn-glycerol 3-phosphate + NAD(+) = dihydroxyacetone phosphate + NADH + H(+) [RHEA:11092]
  sn-glycerol 3-phosphate + NADP(+) = dihydroxyacetone phosphate + NADPH + H(+) [RHEA:11096]

Pathway: glycerophospholipid metabolism (membrane lipid metabolism) in Sphingomonas aracearum.
